AGORA2 Streptococcus sp 2 1 36FAA: Unassigned
Organism: Streptococcus sp 2 1 36FAA
3 reactions and 2 genes.

1. ATP:(R)-Glycerate 3-Phosphotransferase Ec:2.7.1.31 (r0339)
   ATP + D-glycerate -> 3-Phospho-D-glycerate + ADP + proton  (cytosol)
   Genes: 469609.3.peg.1392
   MetaNetX MNXR2756

2. Isocitrate:NADP+ Oxidoreductase (Decarboxylating) Ec:1.1.1.42 (r0422)
   Isocitrate + Nicotinamide adenine dinucleotide phosphate <-> oxalatosuccinate(3-) + proton + Nicotinamide adenine dinucleotide phosphate - reduced  (cytosol)
   Genes: 469609.3.peg.1562
   KEGG R01899; MetaNetX MNXR105340

3. Oxalosuccinate:NADP+ Oxidoreductase (Decarboxylating) Ec:1.1.1.42 (r0082)
   oxalatosuccinate(3-) + proton -> 2-Oxoglutarate + Carbon dioxide  (cytosol)
   Genes: 469609.3.peg.1562
   KEGG R00268; MetaNetX MNXR105305

Genes: 469609.3.peg.1562, 469609.3.peg.1392